Entner-Doudoroff pathway in Albimonas pacifica

Class: Carbohydrate metabolism. Proteins placed by automatic annotation (unreviewed entries).

Member: phosphogluconate dehydratase (EC 4.2.1.12). Genes: edd (SAMN05216258_106309, A0A1I3I2Z0)
  6-phospho-D-gluconate = 2-dehydro-3-deoxy-6-phospho-D-gluconate + H2O [RHEA:17277]
